Glyoxylate cycle in Thalassobaculum litoreum DSM 18839

Class: Carbohydrate metabolism. Proteins placed by automatic annotation (unreviewed entries).

Sub-pathway: (S)-malate from isocitrate
Step 2 of 2: malate synthase (EC 2.3.3.9). Genes: glcB (SAMN05660686_01324, A0A8G2BG61)
  glyoxylate + acetyl-CoA + H2O = (S)-malate + CoA + H(+) [RHEA:18181]
